A KEGG organism pathway
Organism: Sphingomonas glaciei (Prokaryotes > Bacteria > Alphaproteobacteria > Sphingomonas)
Projected from a reference pathway through KEGG orthologs, so not all of it need apply to this organism.

Reactions:
* L-Tryptophan => L-Formylkynurenine. L-Tryptophan + Oxygen <=> L-Formylkynurenine (R00678, EC 1.13.11.11). Catalysed by tryptophan 2,3-dioxygenase: M1K48_09800.
* 2-Amino-3-carboxymuconate semialdehyde => 2-Aminomuconate semialdehyde. 2-Amino-3-carboxymuconate semialdehyde <=> 2-Aminomuconate semialdehyde + CO2 (R04323, EC 4.1.1.45). Catalysed by aminocarboxymuconate-semialdehyde decarboxylase: M1K48_07040.
* 3-Hydroxyanthranilate => Cinnavalininate. 2 3-Hydroxyanthranilate + 4 Oxygen <=> Cinnavalininate + 2 Superoxide + 2 Hydrogen peroxide + 2 H+ (R02670, EC 1.11.1.21). Catalysed by catalase-peroxidase: katG (M1K48_07285).
* (Indol-3-yl)acetamide => Indole-3-acetate. (Indol-3-yl)acetamide + H2O <=> Indole-3-acetate + Ammonia (R03096, EC 3.5.1.4). Catalysed by amidase: M1K48_09555.
* 2-Oxoadipate => Glutaryl-CoA. 2-Oxoadipate + CoA + NAD+ <=> Glutaryl-CoA + CO2 + NADH + H+ (R01933, EC 1.2.1.-). Catalysed by dihydrolipoyl dehydrogenase: lpdA (M1K48_12915), lpdA (M1K48_13435); 2-oxoglutarate dehydrogenase E2 component (dihydrolipoamide succinyltransferase): M1K48_01780, odhB (M1K48_12910).
* Glutaryl-CoA => Crotonoyl-CoA. Glutaryl-CoA + Electron-transferring flavoprotein <=> Crotonoyl-CoA + Reduced electron-transferring flavoprotein + CO2 (R02488, EC 1.3.8.6). Catalysed by glutaryl-CoA dehydrogenase: M1K48_03205.
* Crotonoyl-CoA => (S)-3-Hydroxybutanoyl-CoA. (S)-3-Hydroxybutanoyl-CoA <=> Crotonoyl-CoA + H2O (R03026, EC 4.2.1.17). Catalysed by enoyl-CoA hydratase: M1K48_05315.
* Acetoacetyl-CoA => Acetyl-CoA. 2 Acetyl-CoA <=> CoA + Acetoacetyl-CoA (R00238, EC 2.3.1.9). Catalysed by acetyl-CoA C-acetyltransferase: M1K48_06185.

Compounds on the reference map, across all species:
Acetyl-CoA; L-Tryptophan; Anthranilate; 2-Oxoadipate; L-Kynurenine; Indolepyruvate; Acetoacetyl-CoA; Tryptamine; Indole; Glutaryl-CoA; 3-Hydroxyanthranilate; Indole-3-acetaldehyde; 5-Hydroxy-L-tryptophan; Serotonin; Crotonoyl-CoA; Indole-3-acetate; Indole-3-ethanol; N-Acetylserotonin; 7,8-Dihydroxykynurenate; (S)-3-Hydroxybutanoyl-CoA; 7,8-Dihydro-7,8-dihydroxykynurenate; 4-(2-Aminophenyl)-2,4-dioxobutanoate; Melatonin; 4-Hydroxy-2-quinolinecarboxylic acid; 2-Aminophenol; 2-Aminophenoxazin-3-one; N-Acetylisatin; 2-Aminomuconate; N-Acetylindoxyl; Xanthurenic acid; (Indol-3-yl)acetamide; L-Formylkynurenine; 2,3-Dihydroxyindole; Indole-3-acetaldehyde oxime; 3-Indoleacetonitrile; 3-Hydroxy-L-kynurenine; (Indol-3-yl)glycolaldehyde; gamma-Oxalocrotonate; 2-Formylaminobenzaldehyde; Quinolinate; 2-Aminomuconate semialdehyde; 2-Amino-3-carboxymuconate semialdehyde; 5-Hydroxyindoleacetaldehyde; 5-Hydroxyindoleacetate; 3-Hydroxykynurenamine; 4,8-Dihydroxyquinoline; 5-Hydroxykynurenamine; 4,6-Dihydroxyquinoline; Cinnavalininate; 5-(3'-Carboxy-3'-oxopropenyl)-4,6-dihydroxypicolinate; Formyl-N-acetyl-5-methoxykynurenamine; 6-Hydroxymelatonin; 3-Methylindolepyruvate; 4-(2-Amino-3-hydroxyphenyl)-2,4-dioxobutanoate; 5-Hydroxyindolepyruvate; Formyl-5-hydroxykynurenamine; 5-Hydroxy-N-formylkynurenine; 5-Hydroxykynurenine; 4-(2-Amino-5-hydroxyphenyl)-2,4-dioxobutanoate; Formylanthranilate; 5-(2'-Formylethyl)-4,6-dihydroxypicolinate; 5-(2'-Carboxyethyl)-4,6-dihydroxypicolinate; 5-(3'-Carboxy-3'-oxopropyl)-4,6-dihydroxypicolinate; Indoxyl; 5-Methoxytryptamine; 5-Methoxyindoleacetate; 6-Hydroxykynurenate; 8-Methoxykynurenate; 3-Methoxyanthranilate; 5-Hydroxyindoleacetylglycine; 3-Methyldioxyindole; 2-Formaminobenzoylacetate; Glucobrassicin; N-Methylserotonin; N-Methyltryptamine; Skatole; Picolinic acid; Indolylmethylthiohydroximate; Indolylmethyl-desulfoglucosinolate; S-(Indolylmethylthiohydroximoyl)-L-cysteine; N-Hydroxyl-tryptamine; (R)-(Indol-3-yl)lactate; 2-Oxoindole-3-acetate

Name of this pathway: Tryptophan metabolism - Sphingomonas glaciei
KEGG pathway sglc00380
Class: Metabolism > Amino acid metabolism

Related pathways:
* Glycolysis / Gluconeogenesis; Benzoate degradation; Phenylalanine, tyrosine and tryptophan biosynthesis; Aminobenzoate degradation; Nicotinate and nicotinamide metabolism
